Pathway: Carbon fixation in photosynthetic organisms - Bartonella bennetti
KEGG pathway bben00710
Organism: Bartonella bennetti (Prokaryotes > Bacteria > Alphaproteobacteria > Bartonella)
Derived from the reference map by orthology, which does not show that the pathway is active here.
Only part of this genome's gene assignments is listed here.
Class: Metabolism > Energy metabolism

[Reactions]
  3-Phospho-D-glyceroyl phosphate => D-Glyceraldehyde 3-phosphate. D-Glyceraldehyde 3-phosphate + Orthophosphate + NAD+ <=> 3-Phospho-D-glyceroyl phosphate + NADH + H+ (R01061, EC 1.2.1.12). Catalysed by glyceraldehyde 3-phosphate dehydrogenase (phosphorylating): gap (ACJTDF_06055).
  Pyruvate => Phosphoenolpyruvate. ATP + Pyruvate + Orthophosphate <=> AMP + Phosphoenolpyruvate + Diphosphate (R00206, EC 2.7.9.1). Catalysed by pyruvate, orthophosphate dikinase: ppdK (ACJTDF_04945).
